Pathway: Bacterial chemotaxis - Candidatus Accumulibacter phosphatis
KEGG pathway app02030
Organism: Candidatus Accumulibacter phosphatis (Prokaryotes > Bacteria > Betaproteobacteria > Accumulibacter)
Genes are placed on KEGG's reference pathway by orthology. The organism may not use every step.
Class: Cellular Processes > Cell motility

Chemotaxis is the process by which cells sense chemical gradients in their environment and then move towards more favorable conditions. In chemotaxis, events at the receptors control autophosphorylation of the CheA histidine kinase, and the phosphohistidine is the substrate for the response regulator CheY, which catalyzes the transfer of the phosphoryl group to a conserved aspartate. The resulting CheY-P can interact with the switch mechanism in the motor. This interaction causes a change in behavior, such as in direction or speed of rotation of flagella.

Interactions and regulation (reference wiring, genes placed by orthology):
* CAP2UW1_3835 [cheA]/CAP2UW1_3441 [cheA] activates CAP2UW1_3927 [cheY]/CAP2UW1_3837 [cheY]/CAP2UW1_3438 [cheY], CAP2UW1_1180 [cheB]/CAP2UW1_2118 [cheBR] and CAP2UW1_3838 [cheV]/CAP2UW1_3839 [cheV] by phosphorylation.
* CAP2UW1_1180 [cheB]/CAP2UW1_2118 [cheBR] activates and inhibits CAP2UW1_2066 [mcp] group (CAP2UW1_2066 [mcp], CAP2UW1_1848 [mcp], CAP2UW1_3447 [mcp], CAP2UW1_0521 [mcp], CAP2UW1_2697 [mcp], CAP2UW1_2166 [mcp], CAP2UW1_3439 [mcp], CAP2UW1_3442 [mcp], CAP2UW1_3452 [mcp], CAP2UW1_3840 [mcp], CAP2UW1_1043 [mcp]) and CAP2UW1_0962 [aer] by demethylation.
* CAP2UW1_0962 [aer] activates the complex of CAP2UW1_3443 [cheW]/CAP2UW1_3445 [cheW] + CAP2UW1_3835 [cheA]/CAP2UW1_3441 [cheA].
* CAP2UW1_2066 [mcp] group activates the complex of CAP2UW1_3443 [cheW]/CAP2UW1_3445 [cheW] + CAP2UW1_3835 [cheA]/CAP2UW1_3441 [cheA].
* CAP2UW1_3927 [cheY]/CAP2UW1_3837 [cheY]/CAP2UW1_3438 [cheY] acts indirectly on the complex of CAP2UW1_3808 [fliN] + CAP2UW1_3807 [fliM] + CAP2UW1_3801 [fliG].
* The complex of CAP2UW1_3808 [fliN] + CAP2UW1_3807 [fliM] + CAP2UW1_3801 [fliG] acts indirectly on the complex of CAP2UW1_3829 [motA]/CAP2UW1_2526 [motA] + CAP2UW1_3828 [motB]/CAP2UW1_1262 [motB]/CAP2UW1_2525 [motB].
* CAP2UW1_3449 [cheD] activates CAP2UW1_2066 [mcp] group and CAP2UW1_0962 [aer].
* CAP2UW1_1410 [cheR]/CAP2UW1_3450 [cheR]/CAP2UW1_2118 [cheBR] activates and inhibits CAP2UW1_2066 [mcp] group and CAP2UW1_0962 [aer] by methylation.
* CAP2UW1_3836 [cheZ] inhibits CAP2UW1_3927 [cheY]/CAP2UW1_3837 [cheY]/CAP2UW1_3438 [cheY] by dephosphorylation.
* CAP2UW1_3808 [fliN] inhibits CAP2UW1_3927 [cheY]/CAP2UW1_3837 [cheY]/CAP2UW1_3438 [cheY] by dephosphorylation.

Genes:
* CAP2UW1_2066: methyl-accepting chemotaxis sensory transducer [K03406]
* CAP2UW1_1848: methyl-accepting chemotaxis sensory transducer [K03406]
* CAP2UW1_3447: methyl-accepting chemotaxis sensory transducer [K03406]
* CAP2UW1_0521: methyl-accepting chemotaxis sensory transducer with Cache sensor [K03406]
* CAP2UW1_2697: methyl-accepting chemotaxis sensory transducer [K03406]
* CAP2UW1_2166: methyl-accepting chemotaxis sensory transducer with Cache sensor [K03406]
* CAP2UW1_3439: methyl-accepting chemotaxis sensory transducer [K03406]
* CAP2UW1_3442: methyl-accepting chemotaxis sensory transducer [K03406]
* CAP2UW1_3452: methyl-accepting chemotaxis sensory transducer with Cache sensor [K03406]
* CAP2UW1_3840: methyl-accepting chemotaxis sensory transducer [K03406]
* CAP2UW1_1043: methyl-accepting chemotaxis sensory transducer [K03406]
* CAP2UW1_0962: methyl-accepting chemotaxis sensory transducer [K03776]
* CAP2UW1_3835: CheA signal transduction histidine kinase [K03407; EC 2.7.13.3]
* CAP2UW1_3441: CheA signal transduction histidine kinase [K03407; EC 2.7.13.3]
* CAP2UW1_3443: CheW protein [K03408]
* CAP2UW1_3445: CheW protein [K03408]
* CAP2UW1_3927: response regulator receiver protein [K03413]
* CAP2UW1_3837: response regulator receiver protein [K03413]
* CAP2UW1_3438: response regulator receiver protein [K03413]
* CAP2UW1_3836: chemotaxis phosphatase, CheZ [K03414]
* CAP2UW1_1180: response regulator receiver modulated CheB methylesterase [K03412; EC 3.1.1.61, 3.5.1.44]
* CAP2UW1_2118: diguanylate cyclase/phosphodiesterase with PAS/PAC sensor(s) [K13924; EC 2.1.1.80, 3.1.1.61]
* CAP2UW1_3838: response regulator receiver modulated CheW protein [K03415]
* CAP2UW1_3839: response regulator receiver modulated CheW protein [K03415]
* CAP2UW1_3449: CheD [K03411; EC 3.5.1.44]
* CAP2UW1_1410: MCP methyltransferase, CheR-type [K00575; EC 2.1.1.80]
* CAP2UW1_3450: MCP methyltransferase, CheR-type [K00575; EC 2.1.1.80]
* CAP2UW1_3801: flagellar motor switch protein FliG [K02410]
* CAP2UW1_3807: flagellar motor switch protein FliM [K02416]
* CAP2UW1_3808: flagellar motor switch protein FliN [K02417]
* CAP2UW1_3829: MotA/TolQ/ExbB proton channel [K02556]
* CAP2UW1_2526: chemotaxis MotA protein [K02556]
* CAP2UW1_3828: OmpA/MotB domain protein [K02557]
* CAP2UW1_1262: OmpA/MotB domain protein [K02557]
* CAP2UW1_2525: OmpA/MotB domain protein [K02557]
